Type II secretion/Type IV pili in Anaerotignum propionicum DSM 1682 X2

Genome GCF_001561955.1 (Clostridia); 9 of 27 orthologous groups present.

- FimT, Type IV pilus assembly protein FimT or FimU (COG4970): CPRO_RS10560 (WP_066051482.1, 134 aa)
- GspE, Type II secretion system/type IV pilus assembly ATPase GspE/PulE/PilB (COG2804): CPRO_RS10575 (WP_066051491.1, 572 aa)
- GspF, Type II secretion system/type IV pilus membrane platform protein GspF/PulF/PilC (COG1459): CPRO_RS10565 (WP_066051485.1, 398 aa)
- GspL, Type II secretion system/type IV pilus alignment protein GspL/PulL/PilM (COG4972): CPRO_RS10550 (WP_066051480.1, 331 aa)
- GspO, Type II secretion system/type IV prepilin peptidase GspO/PulO/PilD (COG1989): CPRO_RS09550 (WP_066050942.1, 152 aa), CPRO_RS10555 (WP_082754331.1, 271 aa)
- GspO, Type II secretion system/type IV prepilin peptidase GspO/PulO/PilD (COG2165): CPRO_RS10580 (WP_066051494.1, 172 aa), CPRO_RS10600 (WP_066051506.1, 409 aa)
- PilF, Type IV pilus assembly pilotin PilF, contains TPR repeats (COG3063): CPRO_RS10630 (WP_066051518.1, 469 aa)
- PilT, Type IV pilus retraction ATPase PilT/PilU (COG2805): CPRO_RS06955 (WP_066049569.1, 357 aa), CPRO_RS10570 (WP_066051488.1, 348 aa)
- PilV, Type IV pilus minor pilin/pseudopilin PilV (COG4967): CPRO_RS10585 (WP_066051497.1, 102 aa)
Not found in this genome: EpsS (COG6003), GspC (COG3031), GspD (COG1450), GspM (COG3166), GspN (COG6001), GspS (COG6002), ComE (COG4796), PulJ (COG4795), PilO (COG3167), FimV (COG3170), PilA (COG4969), PilE (COG4968), PilJ (COG6004), PilW (COG4966), PilX (COG4726), PilY1 (COG3419), PilX2 (COG6006), PilY2 (COG6005)
